Regulon: OB09G27130 targets (part 3 of 3)
Species: Oryza brachyantha
Database: PlantRegMap
Method: promoter scan with the factor's binding motif, no further support

Genes with the motif in their promoter, continued:
OB07G18030, OB07G18050, OB07G18070, OB07G18150, OB07G18220, OB07G18250, OB07G18260, OB07G18270, OB07G18320, OB07G18330, OB07G18460, OB07G18470, OB07G18490, OB07G18570, OB07G18590, OB07G18700, OB07G18710, OB07G18950, OB07G19020, OB07G19140, OB07G19150, OB07G19220, OB07G19240, OB07G19250, OB07G19260,
OB07G19590, OB07G19770, OB07G19820, OB07G19830, OB07G19870, OB07G19890, OB07G19940, OB07G19960, OB07G20020, OB07G20100, OB07G20110, OB07G20230, OB07G20280, OB07G20320, OB07G20350, OB07G20440, OB07G20510, OB07G20550, OB07G20580, OB07G20630, OB07G20640, OB07G20650, OB07G20690, OB07G20700, OB07G20720,
OB07G20750, OB07G20760, OB07G20790, OB07G20800, OB07G20820, OB07G20860, OB07G20900, OB07G20960, OB07G21020, OB07G21050, OB07G21070, OB07G21090, OB07G21110, OB07G21150, OB07G21200, OB07G21240, OB07G21250, OB07G21280, OB07G21470, OB07G21490, OB07G21520, OB07G21540, OB07G21560, OB07G21610, OB07G21620,
OB07G21710, OB07G21730, OB07G21750, OB07G21780, OB07G21800, OB07G21910, OB07G21990, OB07G22010, OB07G22050, OB07G22060, OB07G22100, OB07G22120, OB07G22140, OB07G22200, OB07G22330, OB07G22360, OB07G22410, OB07G22430, OB07G22470, OB07G22510, OB07G22530, OB07G22560, OB07G22650, OB07G22700, OB07G22720,
OB07G22740, OB07G22750, OB07G22860, OB07G22880, OB07G22890, OB07G22900, OB07G22910, OB07G22920, OB07G22930, OB07G22990, OB07G23000, OB07G23010, OB07G23020, OB07G23290, OB07G23370, OB07G23380, OB07G23420, OB07G23610, OB07G23660, OB07G23730, OB07G23760, OB07G23800, OB07G23820, OB07G23840, OB07G23910,
OB07G23960, OB07G24030, OB07G24040, OB07G24090, OB07G24140, OB07G24200, OB07G24220, OB07G24340, OB07G24390, OB07G24470, OB07G24520, OB07G24610, OB07G24620, OB07G24790, OB07G24890, OB07G24960, OB07G25000, OB07G25090, OB07G25220, OB07G25360, OB07G25370, OB07G25400, OB07G25450, OB07G25570, OB07G25680,
OB07G25720, OB07G25920, OB07G25990, OB07G26040, OB07G26160, OB07G26170, OB07G26190, OB07G26400, OB07G26560, OB07G26570, OB07G26580, OB07G26610, OB07G26620, OB07G26700, OB07G26760, OB07G26840, OB07G26850, OB07G26900, OB07G27030, OB07G27070, OB07G27130, OB07G27140, OB07G27180, OB07G27200, OB07G27220,
OB07G27230, OB07G27280, OB07G27300, OB07G27400, OB07G27420, OB07G27510, OB07G27560, OB07G27580, OB07G27610, OB07G27630, OB07G27650, OB07G27690, OB07G27770, OB07G27850, OB07G27920, OB07G27950, OB07G27970, OB07G28080, OB07G28090, OB07G28120, OB07G28190, OB07G28210, OB07G28260, OB07G28290, OB07G28300,
OB07G28310, OB07G28320, OB07G28350, OB07G28370, OB07G28380, OB07G28400, OB07G28470, OB07G28480, OB07G28610, OB07G28700, OB07G28760, OB07G28770, OB07G28780, OB07G28880, OB07G28900, OB07G28910, OB07G28920, OB07G28950, OB07G29010, OB07G29030, OB07G29080, OB07G29170, OB07G29250, OB07G29290, OB07G29310,
OB07G29360, OB07G29410, OB07G29420, OB07G29500, OB07G29510, OB07G29530, OB07G29620, OB07G29670, OB07G29780, OB07G29870, OB07G29900, OB07G29930, OB07G29940, OB07G30070, OB07G30200, OB07G30270, OB07G30340, OB07G30360, OB07G30370, OB07G30380, OB07G30390, OB07G30400, OB07G30410, OB07G30470, OB07G30570,
OB07G30620, OB07G30700, OB07G30760, OB07G30960, OB07G31080, OB07G31090, OB07G31130, OB07G31150, OB07G31180, OB07G31220, OB07G31230, OB07G31270, OB07G31280, OB07G31310, OB07G31340, OB07G31440, OB07G31520, OB07G31600, OB07G31760, OB07G31840, OB07G31860, OB07G31900, OB07G31970, OB07G31990, OB07G32010,
OB07G32030, OB07G32130, OB07G32200, OB07G32240, OB07G32250, OB07G32300, OB07G32330, OB07G32410, OB07G32430, OB07G32460, OB07G32510, OB07G32610, OB07G32670, OB07G32720, OB07G32750, OB07G32770, OB07G32820, OB07G32860, OB07G32970, OB07G33030, OB08G10140, OB08G10150, OB08G10170, OB08G10320, OB08G10450,
OB08G10470, OB08G10490, OB08G10600, OB08G10660, OB08G10670, OB08G10830, OB08G10960, OB08G11100, OB08G11120, OB08G11180, OB08G11210, OB08G11220, OB08G11250, OB08G11290, OB08G11330, OB08G11370, OB08G11410, OB08G11490, OB08G11530, OB08G11640, OB08G11670, OB08G11680, OB08G11740, OB08G11770, OB08G11790,
OB08G11800, OB08G12020, OB08G12090, OB08G12230, OB08G12260, OB08G12340, OB08G12370, OB08G12400, OB08G12420, OB08G12540, OB08G12550, OB08G12610, OB08G12650, OB08G12760, OB08G12800, OB08G12810, OB08G12850, OB08G12860, OB08G12870, OB08G12940, OB08G12970, OB08G13000, OB08G13010, OB08G13020, OB08G13070,
OB08G13110, OB08G13250, OB08G13300, OB08G13480, OB08G13500, OB08G13520, OB08G13550, OB08G13580, OB08G13590, OB08G13660, OB08G13770, OB08G13800, OB08G13810, OB08G13910, OB08G13920, OB08G13990, OB08G14050, OB08G14130, OB08G14220, OB08G14230, OB08G14370, OB08G14380, OB08G14390, OB08G14520, OB08G14540,
OB08G14600, OB08G14700, OB08G14740, OB08G14780, OB08G14840, OB08G14860, OB08G14950, OB08G14960, OB08G15030, OB08G15040, OB08G15050, OB08G15070, OB08G15100, OB08G15330, OB08G15360, OB08G15510, OB08G15530, OB08G15590, OB08G15690, OB08G15730, OB08G15780, OB08G15870, OB08G15890, OB08G15940, OB08G16010,
OB08G16040, OB08G16100, OB08G16170, OB08G16250, OB08G16390, OB08G16410, OB08G16420, OB08G16430, OB08G16490, OB08G16540, OB08G16560, OB08G16570, OB08G16690, OB08G16740, OB08G16780, OB08G16830, OB08G16950, OB08G17010, OB08G17060, OB08G17070, OB08G17090, OB08G17150, OB08G17190, OB08G17290, OB08G17350,
OB08G17370, OB08G17380, OB08G17400, OB08G17520, OB08G17570, OB08G17640, OB08G17660, OB08G17750, OB08G17810, OB08G17910, OB08G17920, OB08G17930, OB08G17980, OB08G18020, OB08G18170, OB08G18290, OB08G18340, OB08G18360, OB08G18370, OB08G18400, OB08G18410, OB08G18420, OB08G18440, OB08G18500, OB08G18520,
OB08G18550, OB08G18740, OB08G18850, OB08G18880, OB08G18980, OB08G18990, OB08G19020, OB08G19080, OB08G19090, OB08G19100, OB08G19110, OB08G19230, OB08G19260, OB08G19270, OB08G19320, OB08G19340, OB08G19350, OB08G19360, OB08G19410, OB08G19440, OB08G19490, OB08G19500, OB08G19510, OB08G19530, OB08G19550,
OB08G19790, OB08G19810, OB08G19950, OB08G19990, OB08G20170, OB08G20240, OB08G20340, OB08G20630, OB08G20640, OB08G20730, OB08G20850, OB08G20880, OB08G20980, OB08G21020, OB08G21030, OB08G21120, OB08G21140, OB08G21160, OB08G21180, OB08G21190, OB08G21240, OB08G21270, OB08G21350, OB08G21360, OB08G21400,
OB08G21410, OB08G21480, OB08G21520, OB08G21590, OB08G21680, OB08G21770, OB08G21830, OB08G21850, OB08G21930, OB08G21940, OB08G21990, OB08G22010, OB08G22050, OB08G22180, OB08G22190, OB08G22250, OB08G22260, OB08G22280, OB08G22290, OB08G22360, OB08G22370, OB08G22440, OB08G22450, OB08G22460, OB08G22530,
OB08G22550, OB08G22560, OB08G22700, OB08G22810, OB08G22820, OB08G22840, OB08G22850, OB08G22890, OB08G22930, OB08G22980, OB08G23060, OB08G23130, OB08G23220, OB08G23250, OB08G23280, OB08G23310, OB08G23320, OB08G23330, OB08G23340, OB08G23520, OB08G23590, OB08G23600, OB08G23610, OB08G23620, OB08G23720,
OB08G23780, OB08G23800, OB08G23830, OB08G23840, OB08G23860, OB08G23870, OB08G24040, OB08G24050, OB08G24070, OB08G24120, OB08G24160, OB08G24230, OB08G24280, OB08G24370, OB08G24390, OB08G24450, OB08G24480, OB08G24540, OB08G24690, OB08G24820, OB08G24890, OB08G24960, OB08G25030, OB08G25060, OB08G25090,
OB08G25120, OB08G25140, OB08G25150, OB08G25260, OB08G25290, OB08G25320, OB08G25390, OB08G25440, OB08G25450, OB08G25530, OB08G25550, OB08G25560, OB08G25600, OB08G25710, OB08G25720, OB08G25770, OB08G25840, OB08G25850, OB08G25960, OB08G25970, OB08G26130, OB08G26230, OB08G26280, OB08G26320, OB08G26340,
OB08G26450, OB08G26470, OB08G26580, OB08G26590, OB08G26600, OB08G26620, OB08G26660, OB08G26750, OB08G26760, OB08G26780, OB08G26790, OB08G26850, OB08G26860, OB08G26990, OB08G27000, OB08G27050, OB08G27130, OB08G27150, OB08G27160, OB08G27190, OB08G27240, OB08G27330, OB08G27340, OB08G27370, OB08G27380,
OB08G27410, OB08G27440, OB08G27530, OB08G27540, OB08G27580, OB08G27640, OB08G27680, OB08G27720, OB08G27760, OB08G27800, OB08G27810, OB08G27820, OB08G27830, OB08G27870, OB08G27880, OB08G27890, OB08G27930, OB08G28000, OB08G28010, OB08G28020, OB08G28060, OB08G28080, OB08G28140, OB08G28150, OB08G28380,
OB08G28400, OB08G28410, OB08G28700, OB08G28750, OB08G28760, OB08G28770, OB08G28850, OB08G28860, OB08G28930, OB08G28940, OB08G28950, OB08G28990, OB08G29000, OB08G29040, OB08G29090, OB08G29170, OB08G29290, OB08G29370, OB08G29390, OB08G29440, OB08G29510, OB08G29520, OB08G29530, OB08G29560, OB08G29600,
OB08G29610, OB08G29640, OB08G29720, OB08G30030, OB08G30070, OB08G30140, OB08G30200, OB08G30310, OB08G30320, OB08G30390, OB08G30420, OB08G30460, OB08G30470, OB08G30610, OB08G30640, OB08G30740, OB08G30780, OB08G30830, OB08G30840, OB08G30890, OB08G30900, OB08G30910, OB08G30960, OB09G10050, OB09G10060,
OB09G10070, OB09G10260, OB09G10270, OB09G10350, OB09G10480, OB09G10490, OB09G10510, OB09G10620, OB09G10670, OB09G10680, OB09G10900, OB09G10950, OB09G11010, OB09G11080, OB09G11390, OB09G11580, OB09G11590, OB09G11600, OB09G11690, OB09G11780, OB09G11790, OB09G12020, OB09G12120, OB09G12130, OB09G12140,
OB09G12200, OB09G12310, OB09G12340, OB09G12350, OB09G12430, OB09G12550, OB09G12630, OB09G12760, OB09G12810, OB09G13070, OB09G13250, OB09G13360, OB09G13470, OB09G13500, OB09G13600, OB09G13630, OB09G13640, OB09G13740, OB09G13810, OB09G13820, OB09G13970, OB09G14080, OB09G14110, OB09G14220, OB09G14280,
OB09G14560, OB09G14600, OB09G14660, OB09G14680, OB09G14690, OB09G14730, OB09G14800, OB09G14820, OB09G14830, OB09G14880, OB09G14960, OB09G15090, OB09G15290, OB09G15300, OB09G15340, OB09G15350, OB09G15390, OB09G15440, OB09G15530, OB09G15550, OB09G15560, OB09G15570, OB09G15630, OB09G15640, OB09G15670,
OB09G15690, OB09G15720, OB09G15730, OB09G15780, OB09G15800, OB09G15890, OB09G16040, OB09G16050, OB09G16090, OB09G16150, OB09G16180, OB09G16210, OB09G16220, OB09G16230, OB09G16240, OB09G16300, OB09G16310, OB09G16380, OB09G16390, OB09G16500, OB09G16510, OB09G16530, OB09G16570, OB09G16580, OB09G16600,
OB09G16650, OB09G16710, OB09G16750, OB09G16770, OB09G16780, OB09G16790, OB09G17060, OB09G17090, OB09G17100, OB09G17200, OB09G17240, OB09G17340, OB09G17350, OB09G17420, OB09G17440, OB09G17590, OB09G17640, OB09G17670, OB09G17720, OB09G17750, OB09G17770, OB09G17780, OB09G17870, OB09G17910, OB09G17920,
OB09G17980, OB09G18070, OB09G18130, OB09G18280, OB09G18320, OB09G18360, OB09G18420, OB09G18450, OB09G18520, OB09G18550, OB09G18560, OB09G18570, OB09G18600, OB09G18620, OB09G18630, OB09G18640, OB09G18670, OB09G18740, OB09G18830, OB09G18860, OB09G18940, OB09G18970, OB09G18980, OB09G18990, OB09G19010,
OB09G19130, OB09G19290, OB09G19440, OB09G19540, OB09G19610, OB09G19680, OB09G19690, OB09G19710, OB09G19730, OB09G19770, OB09G19790, OB09G19810, OB09G19890, OB09G20030, OB09G20100, OB09G20380, OB09G20420, OB09G20430, OB09G20450, OB09G20470, OB09G20490, OB09G20500, OB09G20510, OB09G20530, OB09G20540,
OB09G20670, OB09G20730, OB09G20750, OB09G20790, OB09G20860, OB09G20870, OB09G20910, OB09G21010, OB09G21050, OB09G21170, OB09G21370, OB09G21380, OB09G21390, OB09G21420, OB09G21480, OB09G21570, OB09G21580, OB09G21670, OB09G21680, OB09G21710, OB09G21750, OB09G21760, OB09G21830, OB09G21860, OB09G21870,
OB09G21880, OB09G21920, OB09G21930, OB09G22050, OB09G22110, OB09G22160, OB09G22190, OB09G22310, OB09G22350, OB09G22490, OB09G22510, OB09G22660, OB09G22780, OB09G22890, OB09G23020, OB09G23030, OB09G23050, OB09G23070, OB09G23200, OB09G23210, OB09G23240, OB09G23290, OB09G23310, OB09G23350, OB09G23390,
OB09G23400, OB09G23480, OB09G23500, OB09G23520, OB09G23600, OB09G23620, OB09G23630, OB09G23670, OB09G23740, OB09G23780, OB09G23820, OB09G23870, OB09G23950, OB09G23980, OB09G24010, OB09G24060, OB09G24090, OB09G24170, OB09G24190, OB09G24200, OB09G24290, OB09G24330, OB09G24420, OB09G24500, OB09G24520,
OB09G24530, OB09G24600, OB09G24700, OB09G24730, OB09G24790, OB09G24850, OB09G24860, OB09G24960, OB09G25160, OB09G25240, OB09G25410, OB09G25430, OB09G25500, OB09G25550, OB09G25660, OB09G25750, OB09G25790, OB09G25940, OB09G25960, OB09G26120, OB09G26250, OB09G26260, OB09G26270, OB09G26350, OB09G26360,
OB09G26400, OB09G26490, OB09G26570, OB09G26650, OB09G26680, OB09G26740, OB09G26830, OB09G27030, OB09G27060, OB09G27110, OB09G27150, OB09G27190, OB09G27230, OB09G27240, OB09G27270, OB09G27290, OB10G10040, OB10G10060, OB10G10070, OB10G10110, OB10G10130, OB10G10290, OB10G10300, OB10G10530, OB10G10540,
OB10G10550, OB10G10600, OB10G10620, OB10G10650, OB10G10690, OB10G10750, OB10G10810, OB10G10960, OB10G10970, OB10G11010, OB10G11080, OB10G11370, OB10G11380, OB10G11390, OB10G11450, OB10G11480, OB10G11490, OB10G11590, OB10G11600, OB10G11660, OB10G11680, OB10G11730, OB10G11740, OB10G11780, OB10G11790,
OB10G11880, OB10G11890, OB10G11920, OB10G11950, OB10G11970, OB10G11990, OB10G12030, OB10G12040, OB10G12110, OB10G12130, OB10G12140, OB10G12160, OB10G12170, OB10G12190, OB10G12210, OB10G12220, OB10G12270, OB10G12280, OB10G12290, OB10G12310, OB10G12320, OB10G12330, OB10G12360, OB10G12400, OB10G12530,
OB10G12540, OB10G12580, OB10G12680, OB10G12700, OB10G12890, OB10G12920, OB10G13010, OB10G13060, OB10G13100, OB10G13110, OB10G13290, OB10G13300, OB10G13370, OB10G13420, OB10G13430, OB10G13450, OB10G13610, OB10G13620, OB10G13640, OB10G13710, OB10G13720, OB10G13750, OB10G13780, OB10G13800, OB10G13820,
OB10G13870, OB10G13930, OB10G14070, OB10G14080, OB10G14110, OB10G14300, OB10G14380, OB10G14420, OB10G14620, OB10G14630, OB10G14640, OB10G14720, OB10G14750, OB10G14810, OB10G14830, OB10G14870, OB10G14880, OB10G14930, OB10G14950, OB10G15000, OB10G15150, OB10G15250, OB10G15400, OB10G15430, OB10G15570,
OB10G15680, OB10G15790, OB10G15820, OB10G15860, OB10G16010, OB10G16020, OB10G16050, OB10G16070, OB10G16090, OB10G16130, OB10G16150, OB10G16160, OB10G16200, OB10G16220, OB10G16260, OB10G16300, OB10G16320, OB10G16390, OB10G16440, OB10G16450, OB10G16490, OB10G16510, OB10G16520, OB10G16660, OB10G16680,
OB10G16700, OB10G16710, OB10G16730, OB10G16760, OB10G16820, OB10G16830, OB10G16860, OB10G16930, OB10G17030, OB10G17050, OB10G17090, OB10G17130, OB10G17150, OB10G17270, OB10G17280, OB10G17290, OB10G17320, OB10G17350, OB10G17360, OB10G17370, OB10G17390, OB10G17490, OB10G17500, OB10G17540, OB10G17560,
OB10G17630, OB10G17690, OB10G17880, OB10G17890, OB10G17900, OB10G17940, OB10G17960, OB10G18010, OB10G18080, OB10G18100, OB10G18130, OB10G18180, OB10G18300, OB10G18310, OB10G18330, OB10G18390, OB10G18500, OB10G18510, OB10G18520, OB10G18550, OB10G18560, OB10G18640, OB10G18700, OB10G18770, OB10G18810,
OB10G18900, OB10G18910, OB10G18950, OB10G19030, OB10G19090, OB10G19420, OB10G19480, OB10G19510, OB10G19590, OB10G19620, OB10G19640, OB10G19690, OB10G19730, OB10G19740, OB10G19930, OB10G19990, OB10G20030, OB10G20100, OB10G20180, OB10G20210, OB10G20230, OB10G20240, OB10G20270, OB10G20300, OB10G20330,
OB10G20350, OB10G20390, OB10G20430, OB10G20440, OB10G20450, OB10G20510, OB10G20540, OB10G20550, OB10G20600, OB10G20640, OB10G20700, OB10G20740, OB10G20840, OB10G20850, OB10G20920, OB10G20950, OB10G20990, OB10G21010, OB10G21070, OB10G21100, OB10G21150, OB10G21200, OB10G21240, OB10G21280, OB10G21290,
OB10G21330, OB10G21350, OB10G21430, OB10G21440, OB10G21470, OB10G21530, OB10G21540, OB10G21550, OB10G21570, OB10G21600, OB10G21690, OB10G21700, OB10G21770, OB10G21810, OB10G21830, OB10G21880, OB10G21920, OB10G21940, OB10G21960, OB10G22060, OB10G22080, OB10G22130, OB10G22150, OB10G22170, OB10G22190,
OB10G22210, OB10G22240, OB10G22280, OB10G22330, OB10G22360, OB10G22370, OB10G22380, OB10G22390, OB10G22410, OB10G22470, OB10G22480, OB10G22530, OB10G22570, OB10G22590, OB10G22650, OB10G22700, OB10G22790, OB10G22800, OB10G22820, OB10G22890, OB10G22930, OB10G22970, OB10G22980, OB10G23030, OB10G23120,
OB10G23130, OB10G23180, OB10G23200, OB10G23270, OB10G23320, OB10G23400, OB10G23410, OB10G23440, OB10G23600, OB10G23730, OB10G23790, OB10G23820, OB10G23830, OB10G23940, OB10G23950, OB10G23960, OB10G24040, OB10G24070, OB10G24090, OB10G24100, OB10G24140, OB10G24250, OB10G24380, OB10G24390, OB10G24400,
OB10G24480, OB10G24560, OB10G24590, OB10G24600, OB10G24670, OB10G24790, OB10G24810, OB10G24830, OB10G24840, OB10G24850, OB10G24870, OB10G24930, OB10G25090, OB10G25100, OB10G25110, OB10G25230, OB10G25380, OB10G25480, OB10G25610, OB10G25770, OB10G25800, OB10G25890, OB10G26060, OB10G26080, OB10G26170,
OB10G26230, OB10G26400, OB10G26410, OB10G26470, OB10G26490, OB10G26500, OB10G26510, OB10G26950, OB10G26980, OB10G27000, OB10G27040, OB10G27110, Ob11g0082C11_17, OB11G10050, OB11G10240, OB11G10370, OB11G10400, OB11G10540, OB11G10720, OB11G10790, OB11G10930, OB11G11020, OB11G11050, OB11G11090, OB11G11120,
OB11G11180, OB11G11340, OB11G11380, OB11G11430, OB11G11480, OB11G11500, OB11G11560, OB11G11570, OB11G11690, OB11G11720, OB11G11730, OB11G11800, OB11G11820, OB11G11850, OB11G11890, OB11G12010, OB11G12100, OB11G12120, OB11G12190, OB11G12270, OB11G12310, OB11G12320, OB11G12330, OB11G12400, OB11G12430,
OB11G12490, OB11G12580, OB11G12590, OB11G12610, OB11G12660, OB11G12670, OB11G12750, OB11G12810, OB11G12820, OB11G12850, OB11G12870, OB11G13020, OB11G13060, OB11G13080, OB11G13230, OB11G13240, OB11G13270, OB11G13370, OB11G13380, OB11G13390, OB11G13420, OB11G13440, OB11G13480, OB11G13500, OB11G13510,
OB11G13540, OB11G13580, OB11G13680, OB11G13780, OB11G13790, OB11G13910, OB11G13960, OB11G13980, OB11G13990, OB11G14000, OB11G14150, OB11G14210, OB11G14260, OB11G14270, OB11G14280, OB11G14330, OB11G14440, OB11G14460, OB11G14470, OB11G14540, OB11G14580, OB11G14610, OB11G14640, OB11G14730, OB11G14770,
OB11G14780, OB11G14790, OB11G14820, OB11G14830, OB11G14870, OB11G14890, OB11G14940, OB11G14970, OB11G14980, OB11G15150, OB11G15210, OB11G15290, OB11G15300, OB11G15360, OB11G15420, OB11G15480, OB11G15580, OB11G15620, OB11G15670, OB11G15730, OB11G15780, OB11G15960, OB11G15980, OB11G16020, OB11G16070,
OB11G16190, OB11G16210, OB11G16220, OB11G16240, OB11G16280, OB11G16300, OB11G16430, OB11G16450, OB11G16540, OB11G16660, OB11G16670, OB11G16710, OB11G16720, OB11G16730, OB11G16740, OB11G16830, OB11G16840, OB11G16940, OB11G17160, OB11G17180, OB11G17230, OB11G17260, OB11G17310, OB11G17330, OB11G17390,
OB11G17450, OB11G17470, OB11G17490, OB11G17580, OB11G17620, OB11G17630, OB11G17640, OB11G17650, OB11G17690, OB11G17700, OB11G17710, OB11G17870, OB11G17890, OB11G17920, OB11G18040, OB11G18130, OB11G18210, OB11G18270, OB11G18440, OB11G18500, OB11G18630, OB11G18690, OB11G18730, OB11G18740, OB11G18750,
OB11G18760, OB11G18790, OB11G18860, OB11G18870, OB11G18940, OB11G19040, OB11G19080, OB11G19130, OB11G19140, OB11G19150, OB11G19160, OB11G19220, OB11G19310, OB11G19340, OB11G19410, OB11G19470, OB11G19540, OB11G19550, OB11G19580, OB11G19690, OB11G19720, OB11G19730, OB11G19740, OB11G19810, OB11G19970,
OB11G19990, OB11G20040, OB11G20060, OB11G20140, OB11G20160, OB11G20270, OB11G20290, OB11G20330, OB11G20510, OB11G20530, OB11G20580, OB11G20650, OB11G20680, OB11G20700, OB11G20770, OB11G20790, OB11G20810, OB11G20820, OB11G20870, OB11G20910, OB11G20970, OB11G21060, OB11G21070, OB11G21100, OB11G21120,
OB11G21140, OB11G21150, OB11G21260, OB11G21270, OB11G21290, OB11G21340, OB11G21370, OB11G21470, OB11G21580, OB11G21590, OB11G21660, OB11G21760, OB11G21770, OB11G21810, OB11G21820, OB11G21880, OB11G21930, OB11G21940, OB11G21980, OB11G22060, OB11G22090, OB11G22210, OB11G22290, OB11G22300, OB11G22310,
OB11G22330, OB11G22400, OB11G22450, OB11G22460, OB11G22540, OB11G22600, OB11G22670, OB11G22680, OB11G22710, OB11G22780, OB11G22830, OB11G22900, OB11G23020, OB11G23030, OB11G23040, OB11G23090, OB11G23100, OB11G23110, OB11G23180, OB11G23200, OB11G23280, OB11G23390, OB11G23410, OB11G23420, OB11G23430,
OB11G23520, OB11G23570, OB11G23580, OB11G23590, OB11G23600, OB11G23610, OB11G23690, OB11G23700, OB11G23710, OB11G23830, OB11G23860, OB11G24020, OB11G24070, OB11G24100, OB11G24270, OB11G24420, OB11G24450, OB11G24480, OB11G24490, OB11G24600, OB11G24650, OB11G24670, OB11G24700, OB11G24710, OB11G24720,
OB11G24770, OB11G24820, OB11G24860, OB11G24880, OB11G24980, OB11G25040, OB11G25100, OB11G25110, OB11G25170, OB11G25220, OB11G25250, OB11G25380, OB11G25440, OB11G25470, OB11G25490, OB11G25510, OB11G25520, OB11G25530, OB11G25560, OB11G25570, OB11G25600, OB11G25620, OB11G25670, OB11G25680, OB11G25710,
OB11G25720, OB11G25750, OB11G25780, OB11G25790, OB11G25820, OB11G25850, OB11G25870, OB11G25910, OB11G25980, OB11G26000, OB11G26180, OB11G26290, OB11G26420, OB11G26650, OB11G26670, OB11G26720, OB11G26860, OB11G26890, OB11G26950, OB11G27050, OB11G27070, OB11G27080, OB11G27090, OB11G27160, OB11G27170,
OB11G27280, OB11G27310, OB11G27470, OB11G27510, OB11G27520, OB11G27570, OB11G27660, OB11G27710, OB11G27720, OB11G27730, OB11G27790, OB11G27880, OB11G27960, OB11G28060, OB11G28070, OB11G28090, OB11G28220, OB11G28250, OB12G10050, OB12G10060, OB12G10110, OB12G10130, OB12G10170, OB12G10190, OB12G10220,
OB12G10330, OB12G10380, OB12G10400, OB12G10520, OB12G10610, OB12G10670, OB12G10680, OB12G10770, OB12G10830, OB12G10960, OB12G11250, OB12G11270, OB12G11320, OB12G11360, OB12G11390, OB12G11440, OB12G11480, OB12G11590, OB12G11610, OB12G11690, OB12G11780, OB12G11810, OB12G11850, OB12G11870, OB12G11930,
OB12G11940, OB12G11950, OB12G11970, OB12G12030, OB12G12070, OB12G12120, OB12G12170, OB12G12180, OB12G12210, OB12G12300, OB12G12310, OB12G12350, OB12G12430, OB12G12440, OB12G12470, OB12G12570, OB12G12630, OB12G12650, OB12G12790, OB12G12800, OB12G12870, OB12G12890, OB12G12960, OB12G13050, OB12G13080,
OB12G13100, OB12G13250, OB12G13310, OB12G13370, OB12G13380, OB12G13460, OB12G13470, OB12G13500, OB12G13520, OB12G13540, OB12G13570, OB12G13610, OB12G13720, OB12G13820, OB12G13860, OB12G13940, OB12G13990, OB12G14140, OB12G14320, OB12G14340, OB12G14370, OB12G14380, OB12G14390, OB12G14430, OB12G14440,
OB12G14450, OB12G14470, OB12G14480, OB12G14540, OB12G14560, OB12G14610, OB12G14640, OB12G14810, OB12G14820, OB12G14870, OB12G14900, OB12G14920, OB12G14980, OB12G15010, OB12G15020, OB12G15030, OB12G15070, OB12G15090, OB12G15100, OB12G15240, OB12G15280, OB12G15310, OB12G15330, OB12G15380, OB12G15390,
OB12G15420, OB12G15490, OB12G15650, OB12G15660, OB12G15670, OB12G15790, OB12G15810, OB12G15860, OB12G15910, OB12G15940, OB12G15950, OB12G16070, OB12G16080, OB12G16140, OB12G16160, OB12G16190, OB12G16250, OB12G16260, OB12G16280, OB12G16350, OB12G16370, OB12G16420, OB12G16440, OB12G16490, OB12G16500,
OB12G16630, OB12G16650, OB12G16710, OB12G16730, OB12G16840, OB12G16910, OB12G17000, OB12G17110, OB12G17130, OB12G17140, OB12G17190, OB12G17410, OB12G17420, OB12G17430, OB12G17550, OB12G17640, OB12G17650, OB12G17680, OB12G17690, OB12G17710, OB12G17780, OB12G17860, OB12G17960, OB12G18010, OB12G18020,
OB12G18030, OB12G18040, OB12G18090, OB12G18110, OB12G18140, OB12G18160, OB12G18280, OB12G18390, OB12G18580, OB12G18590, OB12G18760, OB12G18910, OB12G18940, OB12G19070, OB12G19120, OB12G19130, OB12G19170, OB12G19200, OB12G19270, OB12G19280, OB12G19340, OB12G19380, OB12G19460, OB12G19490, OB12G19570,
OB12G19580, OB12G19590, OB12G19670, OB12G19730, OB12G19800, OB12G19880, OB12G19890, OB12G19930, OB12G20070, OB12G20080, OB12G20220, OB12G20250, OB12G20260, OB12G20280, OB12G20320, OB12G20340, OB12G20370, OB12G20400, OB12G20410, OB12G20590, OB12G20670, OB12G20730, OB12G20800, OB12G20810, OB12G20820,
OB12G20860, OB12G20880, OB12G20890, OB12G20940, OB12G21150, OB12G21190, OB12G21200, OB12G21220, OB12G21320, OB12G21370, OB12G21460, OB12G21500, OB12G21520, OB12G21550, OB12G21600, OB12G21620, OB12G21680, OB12G21870, OB12G21940, OB12G21960, OB12G21990, OB12G22050, OB12G22120, OB12G22160, OB12G22210,
OB12G22270, OB12G22310, OB12G22340, OB12G22500, OB12G22520, OB12G22530, OB12G22590, OB12G22650, OB12G22660, OB12G22710, OB12G22740, OB12G22780, OB12G22810, OB12G22890, OB12G22970, OB12G23020, OB12G23030, OB12G23040, OB12G23050, OB12G23060, OB12G23090, OB12G23100, OB12G23130, OB12G23160, OB12G23290,
OB12G23310, OB12G23320, OB12G23330, OB12G23360, OB12G23380, OB12G23470, OB12G23530, OB12G23580, OB12G23590, OB12G23610, OB12G23750, OB12G23990, OB12G24050, OB12G24080, OB12G24130, OB12G24150, OB12G24170, OB12G24220, OB12G24230, OB12G24290, OB12G24320, OB12G24390, OB12G24400, OB12G24440, OB12G24450,
OB12G24480, OB12G24490, OB12G24530, OB12G24580, OB12G24620, OB12G24630, OB12G24640, OB12G24700, OB12G24720, OB12G24760, OB12G24770, OB12G24790, OB12G24830, OB12G24930, OB12G24970, OB12G24990, OB12G25000, OB12G25030, OB12G25050, OB12G25130, OB12G25140, OB12G25290, OB12G25330, OB12G25350, OB12G25370,
OB12G25430, OB12G25650, OB12G25710, OB12G25720, OB12G25730, OB12G25750, OB12G25760, OB12G25790, OB12G26040, OB12G26100, OB12G26120, OB12G26130, OB12G26150, OB12G26160, OB12G26210, OB12G26250, OB12G26320, OB12G26330, OB12G26350, OB12G26450, OB12G26580, OB12G26590, OB12G26630, OB12G26770, OB12G26790,
OB12G26810, OB12G26840, OB12G26900, OB12G26910, OB12G26930, OB12G27090, OB12G27110, OB_Ba0011H08.30, PFK
